UMP biosynthesis via de novo pathway in Propionispira arboris

Class: Pyrimidine metabolism. Proteins placed by automatic annotation (unreviewed entries).

Sub-pathway: (S)-dihydroorotate from bicarbonate
Step 1 of 3: carbamoyl-phosphate synthase (glutamine-hydrolyzing) (EC 6.3.5.5); glutaminase (EC 3.5.1.2). Genes: carA (SAMN05660742_10571, A0A1H6XHW4)
  hydrogencarbonate + L-glutamine + 2 ATP + H2O = carbamoyl phosphate + L-glutamate + 2 ADP + phosphate + 2 H(+) [RHEA:18633]
  L-glutamine + H2O = L-glutamate + NH4(+) [RHEA:15889]
Step 1 of 3: carbamoyl-phosphate synthase (glutamine-hydrolyzing) (EC 6.3.5.5); carbamoyl-phosphate synthase (ammonia) (EC 6.3.4.16). Genes: carB (SAMN05660742_10572, A0A1H6XQM2)
  hydrogencarbonate + L-glutamine + 2 ATP + H2O = carbamoyl phosphate + L-glutamate + 2 ADP + phosphate + 2 H(+) [RHEA:18633]
  hydrogencarbonate + NH4(+) + 2 ATP = carbamoyl phosphate + 2 ADP + phosphate + 2 H(+) [RHEA:18029]
Step 2 of 3: aspartate carbamoyltransferase (EC 2.1.3.2). Genes: pyrB (SAMN05660742_10569, A0A1H6XD89)
  carbamoyl phosphate + L-aspartate = N-carbamoyl-L-aspartate + phosphate + H(+) [RHEA:20013]
Step 3 of 3: dihydroorotase (EC 3.5.2.3). Genes: pyrC (SAMN05660742_10570, A0A1H6XHU7)
  (S)-dihydroorotate + H2O = N-carbamoyl-L-aspartate + H(+) [RHEA:24296]

Sub-pathway: UMP from orotate
Step 1 of 2: orotate phosphoribosyltransferase (EC 2.4.2.10). Genes: pyrE (SAMN05660742_10576, A0A1H6XKI7)
  orotidine 5'-phosphate + diphosphate = orotate + 5-phospho-alpha-D-ribose 1-diphosphate [RHEA:10380]
Step 2 of 2: orotidine-5'-phosphate decarboxylase (EC 4.1.1.23). Genes: pyrF (SAMN05660742_10575, A0A1H6XGF8)
  orotidine 5'-phosphate + H(+) = UMP + CO2 [RHEA:11596]

Not placed at a step:
Member. Genes: pyrD (SAMN05660742_10574, A0A1H6XRL2)
  (S)-dihydroorotate + A = orotate + AH2 [RHEA:18073]
Other members. Genes: pyrK (SAMN05660742_10573, A0A1H6XRJ5)
